# congenital sucrase-isomaltase deficiency pathway

Organism: Ictidomys tridecemlineatus
Source: Rat Genome Database Pathway Ontology annotations
Evidence codes: ISO sequence orthology

A congenital disorder of sucrose metabolism resulting from mutations in the enzyme involved in the hydrolysis of dietary sugars.

Genes annotated directly: ISO from SMPDB (14):
Gbe1, Gck, Gpi, Gusb, Gys2, Hk2, LOC120890846, Mgam, Pgm1, Pgm2l1, Pygl, Si, Ugdh, Ugp2

Identifier: PW:0001648
Synonyms: Sucrase-isomaltase deficiency pathway
Parent terms: is a inborn error of carbohydrate metabolism pathway
